Protein biosynthesis > organelle machinery > mitochondrial ribosome > small ribosomal subunit proteome > component mtRPS17
Aegilops tauschii, MapMan bin assignment (PLAZA 5.0)

Identifier: 17.7.1.2.15
Parent bin: Protein biosynthesis > organelle machinery > mitochondrial ribosome > small ribosomal subunit proteome

Genes assigned to this bin (2):
- AET5Gv20132800
- AET3Gv21241200
